A KEGG organism pathway
Organism: Ekhidna algicida (Prokaryotes > Bacteria > Bacteroidota > Ekhidna)
The steps and any description are KEGG's general ones. This genome's genes are matched to them by orthology.
Only part of this genome's gene assignments is listed here.

Reactions
  Enzyme N6-(dihydrolipoyl)lysine <=> Enzyme N6-(lipoyl)lysine. Enzyme N6-(dihydrolipoyl)lysine + NAD+ <=> Enzyme N6-(lipoyl)lysine + NADH + H+ (R07618, EC 1.8.1.4). Catalysed by dihydrolipoyl dehydrogenase: lpdA (ACL8WY_06910), lpdA (ACL8WY_07360).
  Phosphoenolpyruvate => Pyruvate. ATP + Pyruvate <=> ADP + Phosphoenolpyruvate (R00200, EC 2.7.1.40). Catalysed by pyruvate kinase: pyk (ACL8WY_15785).
  Acetate <=> Acetyl adenylate. ATP + Acetate <=> Diphosphate + Acetyl adenylate (R00316, EC 6.2.1.1). Catalysed by acetyl-CoA synthetase: acs (ACL8WY_07170).
  Acetyl adenylate <=> Acetyl-CoA. Acetyl adenylate + CoA <=> AMP + Acetyl-CoA (R00236, EC 6.2.1.1). Catalysed by acetyl-CoA synthetase: acs.
  Phosphoenolpyruvate => Pyruvate. Nucleoside triphosphate + Pyruvate <=> NDP + Phosphoenolpyruvate (R02320, EC 2.7.1.40). Catalysed by pyruvate kinase: pyk.
  (S)-Malate <=> Fumarate. (S)-Malate <=> Fumarate + H2O (R01082, EC 4.2.1.2). Catalysed by fumarate hydratase, class II: fumC (ACL8WY_11015).

Name of this pathway: Pyruvate metabolism - Ekhidna algicida
KEGG pathway ealg00620
Class: Metabolism > Carbohydrate metabolism
